Selenocompound metabolism - Tachyglossus aculeatus (Australian echidna)
KEGG pathway tacu00450
Organism: Tachyglossus aculeatus (Australian echidna) (Eukaryotes > Animals > Mammals > Monotremata)
Genes are placed on KEGG's reference pathway by orthology. The organism may not use every step.
Only part of this genome's gene assignments is listed here.
Class: Metabolism > Metabolism of other amino acids

[Reactions]
- L-Selenocysteine => L-Alanine + Hydrogen selenide. L-Selenocysteine + Reduced acceptor <=> Hydrogen selenide + L-Alanine + Acceptor (R03599, EC 4.4.1.16). Catalysed by selenocysteine lyase: SCLY (119930555).
- Hydrogen selenide => Selenophosphoric acid. ATP + Hydrogen selenide + H2O <=> AMP + Selenophosphoric acid + Orthophosphate (R03595, EC 2.7.9.3). Catalysed by selenide, water dikinase: SEPHS1 (119921011), 119930091.
- O-Phosphoseryl-tRNA(Sec) + Selenophosphoric acid => L-Selenocysteinyl-tRNA(Sec). O-Phosphoseryl-tRNA(Sec) + Selenophosphoric acid + H2O <=> L-Selenocysteinyl-tRNA(Sec) + 2 Orthophosphate (R08224, EC 2.9.1.2). Catalysed by O-phospho-L-seryl-tRNASec:L-selenocysteinyl-tRNA synthase: SEPSECS (119933035).
- Dimethyl selenide <=> Trimethylselenonium. S-Adenosyl-L-methionine + Dimethyl selenide <=> S-Adenosyl-L-homocysteine + Trimethylselenonium (R09370, EC 2.1.1.96). Catalysed by methyltransferase: INMT (119936256).
- Selenate => Adenylyl selenate. ATP + Selenate <=> Diphosphate + Adenylyl selenate (R04929, EC 2.7.7.4). Catalysed by 3'-phosphoadenosine 5'-phosphosulfate synthase: PAPSS2 (119925706), PAPSS1 (119935714).
- Se-Methyl-L-selenocysteine => Methaneselenol. Se-Methyl-L-selenocysteine + H2O <=> Pyruvate + Ammonia + Methaneselenol (R09366, EC 4.4.1.1, 4.4.1.13). Catalysed by kynurenine---oxoglutarate transaminase / cysteine-S-conjugate beta-lyase / glutamine---phenylpyruvate transaminase: KYAT3 (119927230); cystathionine gamma-lyase: 119925221, CTH (119927337).
- Se-Methyl-L-selenocysteine => Methylselenopyruvate. Se-Methyl-L-selenocysteine + 4-Methylthio-2-oxobutanoic acid <=> Methylselenopyruvate + L-Methionine (R09373, EC 2.6.1.-). Catalysed by kynurenine---oxoglutarate transaminase / cysteine-S-conjugate beta-lyase / glutamine---phenylpyruvate transaminase: KYAT3.
- L-Selenocystathionine => Selenohomocysteine. L-Selenocystathionine + H2O <=> Selenohomocysteine + Ammonia + Pyruvate (R04941, EC 4.4.1.13). Catalysed by kynurenine---oxoglutarate transaminase / cysteine-S-conjugate beta-lyase / glutamine---phenylpyruvate transaminase: KYAT3.
- Selenohomocysteine => L-Selenomethionine. Selenohomocysteine + 5-Methyltetrahydropteroyltri-L-glutamate <=> L-Selenomethionine + Tetrahydropteroyltri-L-glutamate (R09365, EC 2.1.1.13). Catalysed by 5-methyltetrahydrofolate--homocysteine methyltransferase: MTR (119940749).
- L-Selenomethionine => Methaneselenol. L-Selenomethionine + H2O <=> Methaneselenol + Ammonia + 2-Oxobutanoate (R04770, EC 4.4.1.1). Catalysed by cystathionine gamma-lyase: 119925221, CTH.
- L-Selenomethionine => Selenomethionyl-tRNA(Met). ATP + L-Selenomethionine + tRNA(Met) <=> AMP + Diphosphate + Selenomethionyl-tRNA(Met) (R04773, EC 6.1.1.10). Catalysed by methionyl-tRNA synthetase: MARS2 (119930008), MARS1 (119932951).
- Selenite => Hydrogen selenide. Hydrogen selenide + 3 NADP+ + 3 H2O <=> Selenite + 3 NADPH + 5 H+ (R03596, EC 1.8.1.9). Catalysed by thioredoxin reductase (NADPH): TXNRD1 (119936745), TXNRD2 (119942450), TXNRD3 (119949192).
- L-Seryl-tRNA(Sec) => O-Phosphoseryl-tRNA(Sec). L-Seryl-tRNA(Sec) + ATP <=> O-Phosphoseryl-tRNA(Sec) + ADP (R08223, EC 2.7.1.164). Catalysed by O-phosphoseryl-tRNA(Sec) kinase: PSTK (119938022).
- Methylselenic acid => Methaneselenol. 2 NADPH + 2 H+ + Methylselenic acid <=> 2 NADP+ + 2 H2O + Methaneselenol (R09372, EC 1.8.1.9). Catalysed by thioredoxin reductase (NADPH): TXNRD1, TXNRD2, TXNRD3.
